Organism: Spirosoma oryzae. Proteins placed by automatic annotation (unreviewed entries).

Sub-pathway: (S)-malate from fumarate
Step 1 of 1: fumarate hydratase (EC 4.2.1.2). Genes: fumC (CLV58_12285, A0A2T0SEE3)
  (S)-malate = fumarate + H2O [RHEA:12460]

Sub-pathway: oxaloacetate from (S)-malate (quinone route)
Step 1 of 1: malate dehydrogenase (quinone) (EC 1.1.5.4). Genes: mqo (CLV58_12279, A0A2T0SEE2)
  (S)-malate + a quinone = a quinol + oxaloacetate [RHEA:46012]

Sub-pathway: isocitrate from oxaloacetate
Step 1 of 2: citrate synthase (unknown stereospecificity) (EC 2.3.3.16); citrate (Si)-synthase (EC 2.3.3.1). Genes: CLV58_10545 (A0A2T0T864)
  oxaloacetate + acetyl-CoA + H2O = citrate + CoA + H(+) [RHEA:16845]
Step 2 of 2: aconitate hydratase (EC 4.2.1.3). Genes: CLV58_111160 (A0A2T0SUN5)
  citrate = D-threo-isocitrate [RHEA:10336]

Sub-pathway: succinate from succinyl-CoA (ligase route)
Step 1 of 1: succinate--CoA ligase (ADP-forming) (EC 6.2.1.5); succinate--CoA ligase (GDP-forming) (EC 6.2.1.4). Genes: sucD (CLV58_13052, A0A2T0S445), sucC (CLV58_110164, A0A2T0SW98)
  succinate + ATP + CoA = succinyl-CoA + ADP + phosphate [RHEA:17661]
  GTP + succinate + CoA = succinyl-CoA + GDP + phosphate [RHEA:22120]

Pathway: tricarboxylic acid cycle (carbohydrate metabolism) in Spirosoma oryzae.
